A KEGG organism pathway
Organism: Salvelinus namaycush (lake trout) (Eukaryotes > Animals > Fishes > other Teleostei)
The steps and any description are KEGG's general ones. This genome's genes are matched to them by orthology.

Interactions and regulation (reference wiring, genes placed by orthology):
Key: -> activation, -| inhibition, => induced expression, =| repressed expression, --- binding, -+- dissociation, ..> indirect effect, -/- lost interaction, ... state change.
col9a3 group (col9a3, 120022140 [COL1A], 120046838 [COL1A], 120020152 [COL2A], 120058104 [COL4A], 120058458 [COL4A], 120027218 [COL9A]) -> the complex of 120020400 [ITGB1] group (120020400 [ITGB1], 120028082 [ITGB1], 120028090 [ITGB1], 120028104 [ITGB1], 120051200 [ITGB1], 120055862 [ITGB1]) + 120025968 [ITGA1]/120044924 [ITGA1]
lamc1 group (lamc1, lama2, lama1, lamb2l, lamb2, lamb4, lamc2, lamc3, 120055928 [LAMC1], 120031972 [LAMB1], 120054138 [LAMB1], 120027606 [LAMA1_2], 120019821 [LAMA3_5], 120061698 [LAMB2], 120063172 [LAMB3], si:ch1073-15f12.3, 120055300 [LAMC2], 120026205 [LAMC3]) -> the complex of 120020400 [ITGB1] group + 120025968 [ITGA1]/120044924 [ITGA1]
col9a3 group -> the complex of 120026277 [ITGA2]/120044785 [ITGA2] + 120020400 [ITGB1] group
lamc1 group -> the complex of 120026277 [ITGA2]/120044785 [ITGA2] + 120020400 [ITGB1] group
fn1b/fn1a -> 120020400 [ITGB1] group
vtnb/120018232 [VTN] -> 120020400 [ITGB1] group
120021882 [TN]/120026804 [TN] -> 120020400 [ITGB1] group
the complex of npnta/120049437 [NPNT] + frem2b group (frem2b, frem1a, frem1b, 120021171 [FREM1_2], 120029199 [FREM1_2]) -> 120020400 [ITGB1] group
vtnb/120018232 [VTN] -> the complex of 120064520 [ITGAV] + 120034336 [ITGB3]/120035613 [ITGB3]/120046295 [ITGB3]
fn1b/fn1a -> the complex of 120064520 [ITGAV] + 120034336 [ITGB3]/120035613 [ITGB3]/120046295 [ITGB3]
vwf -> the complex of 120064520 [ITGAV] + 120034336 [ITGB3]/120035613 [ITGB3]/120046295 [ITGB3]
col9a3 group -> 120053487 [CD44]/120066730 [CD44]
120053487 [CD44]/120066730 [CD44] is linked to Hyaluronic acid via Hyaluronic acid
fn1b/fn1a -> 120053487 [CD44]/120066730 [CD44]
lamc1 group -> 120053487 [CD44]/120066730 [CD44]
col9a3 group -> sdc4/120024208 [SDC1]
fn1b/fn1a -> sdc4/120024208 [SDC1]
lamc1 group -> the complex of itga3b/120034704 [ITGA3] + 120020400 [ITGB1] group
120065978 [RELN] -> the complex of itga3b/120034704 [ITGA3] + 120020400 [ITGB1] group
thbs2a group (thbs2a, 120019198 [THBS1], 120023096 [THBS1], 120024499 [THBS1], 120060229 [THBS1], 120022266 [THBS2S], 120026410 [THBS2S], 120027534 [THBS2S], 120031295 [THBS2S], 120037523 [THBS2S], 120041090 [THBS2S], 120044944 [THBS2S], 120048481 [THBS2S], 120053387 [THBS2S], 120054687 [THBS2S], 120054868 [THBS2S]) -> the complex of itga3b/120034704 [ITGA3] + 120020400 [ITGB1] group
col9a3 group -> the complex of itga3b/120034704 [ITGA3] + 120020400 [ITGB1] group
120021882 [TN]/120026804 [TN] -> the complex of itga9/120046866 [ITGA9] + 120020400 [ITGB1] group
col9a3 group -> the complex of itga9/120046866 [ITGA9] + 120020400 [ITGB1] group
lamc1 group -> the complex of itga9/120046866 [ITGA9] + 120020400 [ITGB1] group
120021882 [TN]/120026804 [TN] -> the complex of 120064520 [ITGAV] + 120034336 [ITGB3]/120035613 [ITGB3]/120046295 [ITGB3]
thbs2a group -> the complex of 120064520 [ITGAV] + 120034336 [ITGB3]/120035613 [ITGB3]/120046295 [ITGB3]
vtnb/120018232 [VTN] -> the complex of itga2b/120033942 [ITGA2B] + 120034336 [ITGB3]/120035613 [ITGB3]/120046295 [ITGB3]
fn1b/fn1a -> the complex of itga2b/120033942 [ITGA2B] + 120034336 [ITGB3]/120035613 [ITGB3]/120046295 [ITGB3]
vwf -> the complex of itga2b/120033942 [ITGA2B] + 120034336 [ITGB3]/120035613 [ITGB3]/120046295 [ITGB3]
thbs2a group -> the complex of itga2b/120033942 [ITGA2B] + 120034336 [ITGB3]/120035613 [ITGB3]/120046295 [ITGB3]
thbs2a group -> sdc4/120024208 [SDC1]
120021882 [TN]/120026804 [TN] -> sdc4/120024208 [SDC1]
lamc1 group -> sv2ca group (sv2ca, sv2, 120021912 [SV2], 120022793 [SV2], 120026267 [SV2], 120027479 [SV2], 120031360 [SV2], 120036747 [SV2], 120037505 [SV2], 120047604 [SV2], 120053418 [SV2], 120063335 [SV2], 120066646 [SV2])
fn1b/fn1a -> the complex of itga3b/120034704 [ITGA3] + 120020400 [ITGB1] group
fn1b/fn1a -> the complex of 120033164 [ITGA4]/120058536 [ITGA4]/120064267 [ITGA4] + 120020400 [ITGB1] group
col9a3 group -> the complex of itga10/120047334 [ITGA10] + 120020400 [ITGB1] group
col9a3 group -> the complex of itga11a/itga11b/120053344 [ITGA11] + 120020400 [ITGB1] group
fn1b/fn1a -> the complex of 120064520 [ITGAV] + 120020400 [ITGB1] group
vtnb/120018232 [VTN] -> the complex of 120064520 [ITGAV] + 120058335 [ITGB5]/120064251 [ITGB5]
fn1b/fn1a -> the complex of 120050468 [ITGB6] + 120064520 [ITGAV]
thbs2a group -> 120032325 [CD36]/120049383 [CD36]
vwf -> the complex of gp9 + 120041783 [GP1BA] + 120054622 [GP5]
fn1b/fn1a -> the complex of 120022004 [ITGA5] group (120022004 [ITGA5], 120059260 [ITGA5], 120061104 [ITGA5], 120065410 [ITGA5]) + 120020400 [ITGB1] group
lamc1 group -> the complex of 120020182 [ITGA6] group (120020182 [ITGA6], 120047968 [ITGA6], 120055394 [ITGA6], 120058250 [ITGA6], 120064390 [ITGA6]) + 120020400 [ITGB1] group
vtnb/120018232 [VTN] -> the complex of 120064520 [ITGAV] + 120020400 [ITGB1] group
120021882 [TN]/120026804 [TN] -> the complex of 120050468 [ITGB6] + 120064520 [ITGAV]
col9a3 group -> the complex of 120022050 [ITGB8] + 120064520 [ITGAV]
fn1b/fn1a -> the complex of 120022050 [ITGB8] + 120064520 [ITGAV]
lamc1 group -> the complex of 120022050 [ITGB8] + 120064520 [ITGAV]
lamc1 group -> the complex of itga7/120064882 [ITGA7] + 120020400 [ITGB1] group
fn1b/fn1a -> the complex of 120033164 [ITGA4]/120058536 [ITGA4]/120064267 [ITGA4] + itgb7/120058818 [ITGB7]
vtnb/120018232 [VTN] -> the complex of 120022050 [ITGB8] + 120064520 [ITGAV]
lamc1 group -> the complex of 120029645 [ITGB4]/120045331 [ITGB4] + 120020182 [ITGA6] group
120047925 [HMMR]/120062413 [HMMR] is linked to Hyaluronic acid via Hyaluronic acid

Genes:
vwf (120041576): von Willebrand factor [K03900]
120022266: thrombospondin-3b-like [K04659]
120026410: thrombospondin-4-B-like [K04659]
120027534: thrombospondin-3b-like isoform X1 [K04659]
thbs2a (120029869): thrombospondin-2 [K04659]
120031295: thrombospondin-3a-like [K04659]
120037523: thrombospondin-2-like [K04659]
120041090: thrombospondin-2-like [K04659]
120044944: thrombospondin-4-B-like [K04659]
120048481: thrombospondin-3a-like [K04659]
120053387: cartilage oligomeric matrix protein [K04659]
120054687: thrombospondin-4-like [K04659]
120054868: thrombospondin-4-B-like [K04659]
lamc1 (120020374): laminin, gamma 1 [K05635]
120055928: laminin, gamma 1 [K05635]
120031972: laminin subunit beta-1-like [K05636]
120054138: laminin subunit beta-1-like [K05636]
lama2 (120019279): laminin, alpha 1/2 [K05637]
120027606: laminin, alpha 1/2 [K05637]
lama1 (120050629): laminin, alpha 1/2 [K05637]
fn1b (120033673): fibronectin 1b isoform X1 [K05717]
fn1a (120064057): fibronectin 1a [K05717]
120020400: integrin beta-1-like [K05719]
120028082: integrin beta-1-like isoform X1 [K05719]
120028090: integrin beta-1-like [K05719]
120028104: integrin beta-1-like isoform X1 [K05719]
120051200: integrin beta-1-like isoform X1 [K05719]
120055862: integrin beta-1-like [K05719]
120022140: collagen alpha-2(I) chain-like isoform X1 [K06236]
120046838: collagen alpha-1(I) chain-like [K06236]
120058104: collagen alpha-2(IV) chain-like [K06237]
120058458: collagen alpha-1(IV) chain-like isoform X1 [K06237]
120019821: laminin subunit alpha-3-like [K06240]
lamb2l (120058681): laminin, beta 2 [K06243]
lamb2 (120059347): laminin, beta 2 [K06243]
120061698: laminin, beta 2 [K06243]
120063172: laminin, beta 3 [K06244]
si:ch1073-15f12.3 (120064815): laminin, beta 3 [K06244]
lamb4 (120053294): laminin, beta 4 [K06245]
lamc2 (120019850): laminin, gamma 2 [K06246]
120055300: laminin, gamma 2 [K06246]
lamc3 (120021855): laminin, gamma 3 [K06247]
120026205: laminin, gamma 3 [K06247]
120065978: reelin-like [K06249; EC 3.4.21.-]
120018232: vitronectin [K06251]
vtnb (120057416): vitronectin [K06251]
120021882: tenascin-like [K06252]
120026804: tenascin-X-like [K06252]
hspg2 (120059625): basement membrane-specific heparan sulfate proteoglycan core protein [K06255]
120061201: basement membrane-specific heparan sulfate proteoglycan core protein [K06255]
120053487: CD44 antigen-like [K06256]
120066730: CD44 antigen-like [K06256]
120024208: syndecan-1-like isoform X1 [K06257]
120021912: synaptic vesicle glycoprotein 2C-like isoform X1 [K06258]
120022793: synaptic vesicle glycoprotein 2A-like [K06258]
120026267: synaptic vesicle glycoprotein 2C-like isoform X1 [K06258]
120027479: synaptic vesicle glycoprotein 2A-like [K06258]
120031360: synaptic vesicle glycoprotein 2A-like [K06258]
120036747: synaptic vesicle glycoprotein 2B-like [K06258]
120037505: synaptic vesicle glycoprotein 2B-like [K06258]
120047604: synaptic vesicle glycoprotein 2A-like [K06258]
120053418: synaptic vesicle glycoprotein 2B-like [K06258]
sv2ca (120054899): synaptic vesicle glycoprotein 2Ca isoform X1 [K06258]
120063335: synaptic vesicle glycoprotein 2C-like isoform X1 [K06258]
sv2 (120066066): synaptic vesicle glycoprotein 2B isoform X1 [K06258]
120066646: synaptic vesicle glycoprotein 2B-like [K06258]
120032325: platelet glycoprotein 4-like [K06259]
120049383: platelet glycoprotein 4-like [K06259]
120054622: platelet glycoprotein V [K06260]
120041783: platelet glycoprotein Ib alpha chain-like [K06261]
gp9 (120058991): glycoprotein IX (platelet) [K06263]
120047925: hyaluronan mediated motility receptor-like [K06267]
120062413: hyaluronan mediated motility receptor-like isoform X1 [K06267]
120033942: integrin alpha-IIb-like [K06476]
itga2b (120034609): integrin alpha-IIb isoform X1 [K06476]
120025968: integrin alpha-1-like [K06480]
120044924: integrin alpha-1-like isoform X1 [K06480]
120026277: integrin alpha-2-like [K06481]
120044785: integrin alpha-2-like [K06481]
120034704: integrin alpha-3-like isoform X1 [K06482]
itga3b (120045380): integrin alpha-3b [K06482]
120033164: integrin alpha-4-like [K06483]
120058536: integrin alpha-4-like [K06483]
120064267: integrin alpha-4-like [K06483]
120022004: integrin alpha-5-like [K06484]
120059260: integrin alpha-5-like [K06484]
120061104: integrin alpha-5-like [K06484]
120065410: integrin alpha-5-like [K06484]
120020182: integrin alpha-6-like isoform X1 [K06485]
120047968: integrin alpha-6-like isoform X1 [K06485]
120055394: integrin alpha-6-like [K06485]
120058250: integrin alpha-6-like isoform X1 [K06485]
120064390: integrin alpha-6-like isoform X1 [K06485]
120064520: integrin alpha-V-like [K06487]
120034336: integrin beta-3-like [K06493]
120035613: integrin beta-3-like [K06493]
120046295: integrin beta-3-like [K06493]
120029645: integrin beta-4-like [K06525]
120045331: integrin beta-4-like [K06525]
itga7 (120020167): integrin alpha 7 [K06583]
120064882: integrin alpha 7 [K06583]
itga9 (120029849): integrin alpha 9 [K06585]
120046866: integrin alpha 9 [K06585]
itga10 (120047243): integrin alpha 10 [K06586]
120047334: integrin alpha 10 [K06586]
itga11a (120049812): integrin alpha 11 [K06587]
120053344: integrin alpha 11 [K06587]
itga11b (120066079): integrin alpha 11 [K06587]
120058335: integrin beta-5-like [K06588]
120064251: integrin beta-5-like [K06588]
120050468: integrin beta-6-like [K06589]
itgb7 (120025219): integrin beta 7 [K06590]
120058818: integrin beta 7 [K06590]
120022050: integrin beta-8-like [K06591]
npnta (120035114): nephronectin [K06824]
120049437: nephronectin [K06824]
120027218: collagen alpha-2(IX) chain-like [K08131]
col9a3 (120058743): collagen alpha-3(IX) chain [K08131]
sdc4 (120064969): syndecan 4 [K16338]
120019198: thrombospondin-1-like [K16857]
120023096: thrombospondin-1-like [K16857]
120024499: thrombospondin-1-like [K16857]
120060229: thrombospondin-1-like [K16857]
120020152: collagen alpha-1(II) chain-like [K19719]
frem2b (120018603): FRAS1-related extracelluar matrix protein 1/2 [K23380]
120021171: FRAS1-related extracelluar matrix protein 1/2 [K23380]
120029199: FRAS1-related extracelluar matrix protein 1/2 [K23380]
frem1a (120030624): FRAS1-related extracelluar matrix protein 1/2 [K23380]
frem1b (120055152): FRAS1-related extracelluar matrix protein 1/2 [K23380]

The pathway described above: ECM-receptor interaction - Salvelinus namaycush (lake trout)
KEGG pathway snh04512
Class: Environmental Information Processing > Signaling molecules and interaction
